One subsystem of 38626 (GEMsforTrophicLevels), a genome-scale metabolic model of Phascolarctos cinereus: 4120 reactions and 636 genes (part 15 of 20).

- (S)-2-aminobutanoate [cytosol] <-> (S)-2-aminobutanoate [extracellular]. (S)-2-Aminobutanoate (EC 3.1.2.2), no gene assigned.
- Na+ [cytosol] + N-acetylmethionine [cytosol] <-> Na+ [extracellular] + N-acetylmethionine [extracellular]. Transport of N-Acetylmethionine, Extracellular (EC 3.1.4.2), encoded by SLC13A3. PMID 15337171, 21554324.
- N-acetylmethionine [cytosol] <-> N-acetylmethionine [mitochondria]. Transport of N-Acetylmethionine, Intracellular (EC 3.5.1.17), no gene assigned. PMID 15337171, 21554324.
- lithocholate [endoplasmic reticulum] <-> lithocholate [cytosol]. Transport of Lithocholate, Intracellular, no gene assigned.
- ATP [cytosol] + H2O [cytosol] + lithocholate [cytosol] -> ADP [cytosol] + H+ [cytosol] + lithocholate [extracellular] + Pi [cytosol]. Transport of Lithocholate, Active Transport (EC 6.3.2.11), encoded by ABCC11 or ABCB11. PMID 19498215.
- lithocholate [cytosol] + Na+ [cytosol] <-> lithocholate [extracellular] + Na+ [extracellular]. Transport of Lithocholate, Sodium Symport, encoded by SLC10A1. PMID 19498215.
- lithocholate [peroxisome] <-> lithocholate [cytosol]. Transport of Lithocholate, Intracellular, no gene assigned.
- 3alpha,12alpha-dihydroxy-5beta-cholanate [cytosol] + ATP [cytosol] + H2O [cytosol] -> ADP [cytosol] + H+ [cytosol] + Pi [cytosol] + 3alpha,12alpha-dihydroxy-5beta-cholanate [extracellular]. Transport of Deoxycholate, encoded by ABCC11 or ABCB11.
- 13(S)-HPODE [cytosol] + ATP [cytosol] + H2O [cytosol] -> ADP [cytosol] + H+ [cytosol] + Pi [cytosol] + 13(S)-HPODE [extracellular]. Transport of 13(S)-HPODE, Active, no gene assigned. PMID 9831619, 5555776, 23104810.
- 13(S)-HPODE [cytosol] <-> 13(S)-HPODE [extracellular]. Transport of 13(S)-HPODE, Diffusion, no gene assigned.
- 5(S)-HETE [cytosol] + ATP [cytosol] + H2O [cytosol] -> ADP [cytosol] + H+ [cytosol] + Pi [cytosol] + 5(S)-HETE [extracellular]. Transport of 5(S)-HETE, Active Transport, no gene assigned. PMID 9831619, 5555776, 23104810.
- 5(S)-HETE [cytosol] <-> 5(S)-HETE [extracellular]. Transport of 5(S)-HETE, Diffusion, no gene assigned.
- ATP [cytosol] + H2O [cytosol] + taurodeoxycholate [cytosol] -> ADP [cytosol] + H+ [cytosol] + Pi [cytosol] + taurodeoxycholate [extracellular]. Transport of Taurodeoxycholate, encoded by ABCC11 or ABCB11.
- prostaglandin A2 [mitochondria] <-> prostaglandin A2 [cytosol]. Transport of Prostaglandin A2, Intracellular, no gene assigned.
- prostaglandin A2 [endoplasmic reticulum] <-> prostaglandin A2 [cytosol]. Transport of Prostaglandin A2, Intracellular, no gene assigned.
- H+ [cytosol] + lipoxin A4 [cytosol] <-> H+ [extracellular] + lipoxin A4 [extracellular]. Transport of Lipoxin A4, Proton Symport, no gene assigned. PMID 7810593.
- H+ [cytosol] + lipoxin B4 [cytosol] <-> H+ [extracellular] + lipoxin B4 [extracellular]. Transport of Lipoxin B4, Proton Symport, no gene assigned. PMID 7810593.
- prostaglandin E3 [nucleus] <-> prostaglandin E3 [cytosol]. Transport of Prostaglandin E3, Intracellular, no gene assigned.
- anandamide [cytosol] <-> anandamide [extracellular]. Transport of Anandamide, Diffusion, no gene assigned. PMID 15979096, 15930521.
- 5,6-EET [cytosol] + ATP [cytosol] + H2O [cytosol] -> ADP [cytosol] + H+ [cytosol] + Pi [cytosol] + 5,6-EET [extracellular]. Transport of 5, 6-EET, Active Transport, no gene assigned. PMID 9831619, 5555776, 23104810.
- 5,6-EET [cytosol] <-> 5,6-EET [extracellular]. Transport of 5, 6-EET, Diffusion, no gene assigned.
- 8,9-EET [cytosol] <-> 8,9-EET [extracellular]. Transport of 8, 9-EET, Diffusion, no gene assigned.
- 8,9-EET [cytosol] + ATP [cytosol] + H2O [cytosol] -> ADP [cytosol] + H+ [cytosol] + Pi [cytosol] + 8,9-EET [extracellular]. Transport of 8, 9-EET, Active Transport, no gene assigned. PMID 9831619, 5555776, 23104810.
- 9(10)-EpOME [cytosol] + ATP [cytosol] + H2O [cytosol] -> ADP [cytosol] + H+ [cytosol] + Pi [cytosol] + 9(10)-EpOME [extracellular]. Transport of 9 (10)-Epome, Active Transport, no gene assigned. PMID 9831619, 5555776, 23104810.
- 9(10)-EpOME [cytosol] <-> 9(10)-EpOME [extracellular]. Transport of 9 (10)-Epome, Diffusion, no gene assigned.
- 12(13)-EpOME [cytosol] + ATP [cytosol] + H2O [cytosol] -> ADP [cytosol] + H+ [cytosol] + Pi [cytosol] + 12(13)-EpOME [extracellular]. Transport of 12 (13)-Epome, FATP, no gene assigned. PMID 9831619, 5555776, 23104810.
- 12(13)-EpOME [cytosol] <-> 12(13)-EpOME [extracellular]. Transport of 12 (13)-Epome, Diffusion, no gene assigned.
- 6-oxo-prostaglandin F1alpha [endoplasmic reticulum] <-> 6-oxo-prostaglandin F1alpha [cytosol]. Transport of 6-Oxo-Prostaglandin F1Alpha, Intracellular, no gene assigned.
- ATP [cytosol] + H2O [cytosol] + 5beta-cholestane-3alpha,7alpha,12alpha,24s,25-pentol [cytosol] -> ADP [cytosol] + H+ [cytosol] + Pi [cytosol] + 5beta-cholestane-3alpha,7alpha,12alpha,24s,25-pentol [extracellular]. Transport of 5Beta-Cholestane-3Alpha, 7Alpha, 12Alpha, 24S, 25-Pentol, Active Transport, encoded by ABCC11 or ABCB11.
- ATP [cytosol] + H2O [cytosol] + 8-Dehydrocholesterol [cytosol] -> ADP [cytosol] + H+ [cytosol] + Pi [cytosol] + 8-Dehydrocholesterol [extracellular]. Active Transport of 8-Dehydrocholesterol, no gene assigned.
- 8-Dehydrocholesterol [cytosol] <-> 8-Dehydrocholesterol [extracellular]. Transport of 8-Dehydrocholesterol, Diffusion, no gene assigned.
- N-acetyl-L-alanine [cytosol] <-> N-acetyl-L-alanine [extracellular]. Transport of Acetyl-Alanine, no gene assigned.
- N-acetyl-L-asparagine [cytosol] <-> N-acetyl-L-asparagine [extracellular]. Transport of N-Acetyl-L-Asparagine, no gene assigned.
- beta-hydroxy-beta-methylbutyrate [cytosol] <-> beta-hydroxy-beta-methylbutyrate [extracellular]. Transport for Beta-Hydroxy-Beta-Methylbutyrate, no gene assigned.
- 6-trans-LTB4 [cytosol] + ATP [cytosol] + H2O [cytosol] -> ADP [cytosol] + H+ [cytosol] + Pi [cytosol] + 6-trans-LTB4 [extracellular]. Transport of 6-Trans-Leukotriene B4, Active Transport, no gene assigned. PMID 7966417.
- ATP [cytosol] + H2O [cytosol] + (8Z,11Z,14Z)-Eicosatrienoic Acid [cytosol] -> ADP [cytosol] + H+ [cytosol] + Pi [cytosol] + (8Z,11Z,14Z)-Eicosatrienoic Acid [extracellular]. Transport of (8Z, 11Z, 14Z)-Eicosatrienoic Acid, Active Transport, no gene assigned. PMID 24653705, 9831619, 5555776, 23104810.
- ATP [cytosol] + H2O [cytosol] + Cis,Cis-11,14-Eicosadienoic Acid [cytosol] -> ADP [cytosol] + H+ [cytosol] + Pi [cytosol] + Cis,Cis-11,14-Eicosadienoic Acid [extracellular]. Transport of Cis, Cis-11, 14-Eicosadienoyl Coenzyme A, Active Transport, no gene assigned. PMID 24653705, 9831619, 5555776, 23104810.
- Cis,Cis-11,14-Eicosadienoic Acid [cytosol] <-> Cis,Cis-11,14-Eicosadienoic Acid [extracellular]. Transport of Cis, Cis-11, 14-Eicosadienoyl Coenzyme A, Diffusion, no gene assigned.
- androsterone sulfate [cytosol] <-> androsterone sulfate [extracellular]. Transport of Androsterone Sulfate, no gene assigned. PMID 20649839, 16317684.
- 5,12,20-TriHETE [cytosol] + ATP [cytosol] + H2O [cytosol] -> ADP [cytosol] + H+ [cytosol] + Pi [cytosol] + 5,12,20-TriHETE [extracellular]. Transport of 5, 12, 20-Trihete, Active Transport, no gene assigned. PMID 7966417.
- ATP [cytosol] + H2O [cytosol] + leukotriene B5 [cytosol] -> ADP [cytosol] + H+ [cytosol] + Pi [cytosol] + leukotriene B5 [extracellular]. Transport of Leukotriene B5, Active Transport, no gene assigned. PMID 7966417.
- cortisone [endoplasmic reticulum] <-> cortisone [cytosol]. Intracellular Transport of Cortisone, no gene assigned. PMID 20649839, 16317684.
- cortisone [cytosol] <-> cortisone [extracellular]. Extracellular Transport of Cortisone, no gene assigned. PMID 20649839, 16317684.
- ATP [cytosol] + H2O [cytosol] + Dodecanedioic Acid [cytosol] -> ADP [cytosol] + H+ [cytosol] + Pi [cytosol] + Dodecanedioic Acid [extracellular]. Transport of Dodecanedioic Acid by FATP, no gene assigned. PMID 24653705, 9831619, 5555776, 23104810.
- Dodecanedioic Acid [cytosol] <-> Dodecanedioic Acid [extracellular]. Transport of Dodecanedioic Acid by Diffusion, no gene assigned.
- N-formimino-L-glutamate [cytosol] <-> N-formimino-L-glutamate [extracellular]. Transport of N-Formimidoyl-L-Glutamate, no gene assigned.
- galactitol [cytosol] <-> galactitol [extracellular]. Transport of Galactitol, no gene assigned.
- 2 H+ [cytosol] + Glycerol 2-Phosphate [cytosol] <-> 2 H+ [extracellular] + Glycerol 2-Phosphate [extracellular]. Transport of Glycerol-2-Phosphate, no gene assigned.
- ATP [cytosol] + H2O [cytosol] + Hexadecanediocacid [cytosol] -> ADP [cytosol] + H+ [cytosol] + Pi [cytosol] + Hexadecanediocacid [extracellular]. Transport of Hexadecanediocacid by FATP, no gene assigned. PMID 24653705, 9831619, 5555776, 23104810.
- Hexadecanediocacid [cytosol] <-> Hexadecanediocacid [extracellular]. Transport of Hexadecanediocacid by Diffusion, no gene assigned. PMID 10331655, 11478366.
- homogentisate [cytosol] <-> homogentisate [extracellular]. Transport of Homogentisate, no gene assigned.
- Homocitrulline [cytosol] <-> Homocitrulline [extracellular]. Transport of Homocitrulline, no gene assigned.
- H+ [extracellular] + 3-(3-Hydroxy-Phenyl)Propionate [extracellular] <-> H+ [cytosol] + 3-(3-Hydroxy-Phenyl)Propionate [cytosol]. 3- (3-Hydroxyphenyl)Propionate Transport via Proton Symport, Reversible into Caco 2 Cells, no gene assigned. PMID 15479001, 12663291, 12739169.
- hexanoyl-CoA [peroxisome] <-> hexanoyl-CoA [cytosol]. Transport of Hexanoate, Peroxisome, no gene assigned.
- hexanoyl-CoA [cytosol] <-> hexanoyl-CoA [mitochondria]. HMR_0169, encoded by DBI.
- hexanoyl-CoA [cytosol] <-> hexanoyl-CoA [extracellular]. Transport of Hexanoate, Cytosol, no gene assigned.
- 20-COOH-LTB4 [cytosol] + ATP [cytosol] + H2O [cytosol] -> ADP [cytosol] + H+ [cytosol] + Pi [cytosol] + 20-COOH-LTB4 [extracellular]. Transport of W-Carboxy Leukotriene B4, Active Transport, no gene assigned. PMID 7966417.
- 20-OH-LTB4 [endoplasmic reticulum] + ATP [endoplasmic reticulum] + H2O [endoplasmic reticulum] -> 20-OH-LTB4 [cytosol] + ADP [endoplasmic reticulum] + H+ [endoplasmic reticulum] + Pi [endoplasmic reticulum]. Transport of W-Hydroxyl Leukotriene B4, Intracellular Transport, no gene assigned. PMID 7966417.
- 20-OH-LTB4 [cytosol] + ATP [cytosol] + H2O [cytosol] -> ADP [cytosol] + H+ [cytosol] + Pi [cytosol] + 20-OH-LTB4 [extracellular]. Transport of W-Hydroxyl Leukotriene B4, Active Transport, no gene assigned. PMID 7966417.
- Na+ [cytosol] + L-pipecolate [cytosol] <-> Na+ [extracellular] + L-pipecolate [extracellular]. Transport of L-Pipecolic Acid by Sodium Symport, Extracellular, no gene assigned. PMID 7464982.
- Na+ [cytosol] + L-pipecolate [cytosol] <-> L-pipecolate [peroxisome] + Na+ [peroxisome]. Transport of L-Pipecolic Acid by Sodium Symport, Intracellular, no gene assigned. PMID 7464982.
- ATP [cytosol] + H2O [cytosol] + lathosterol [cytosol] -> ADP [cytosol] + H+ [cytosol] + Pi [cytosol] + lathosterol [extracellular]. Transport of Lathosterol, Energy Dependant, no gene assigned.
- lathosterol [cytosol] <-> lathosterol [extracellular]. Transport of Lathosterol, Diffusion, no gene assigned.
- (R)-mevalonate [cytosol] <-> (R)-mevalonate [extracellular]. Transport of (R)-Mevalonate, no gene assigned. PMID 3643925.
- N-(omega)-hydroxyarginine [cytosol] <-> N-(omega)-hydroxyarginine [extracellular]. Transport of N- (Omega)-Hydroxyarginine, Diffusion, no gene assigned.
- phenylacetate [cytosol] <-> phenylacetate [extracellular]. Transport of Phenylacetate by Diffusion, no gene assigned.
- L-hydroxylysine [cytosol] <-> L-hydroxylysine [extracellular]. Transport of Erythro-5-Hydroxy-L-Lysinium, Diffusion, no gene assigned.
- 3-phosphoserine [cytosol] <-> 3-phosphoserine [extracellular]. Transport of O-Phospho-L-Serine, Diffusion, no gene assigned.
- saccharopine [cytosol] <-> saccharopine [mitochondria]. Transport of L-Saccharopinate, Intracellular, no gene assigned.
- saccharopine [cytosol] <-> saccharopine [extracellular]. Transport of L-Saccharopinate, Extracellular, no gene assigned.
- Sebacicacid [cytosol] <-> Sebacicacid [extracellular]. Transport of Sebacic Acid by Diffusion, no gene assigned.
- Suberic Acid [cytosol] <-> Suberic Acid [extracellular]. Transport of Suberic Acid by Diffusion, no gene assigned.
- ATP [cytosol] + H2O [cytosol] + Cia-5,8, Tetradecadienoic Acid [cytosol] -> ADP [cytosol] + H+ [cytosol] + Pi [cytosol] + Cia-5,8, Tetradecadienoic Acid [extracellular]. Transport of Cis-5, 8-Tetradecadienoic Acid, Active Transport, no gene assigned. PMID 24653705, 9831619, 5555776, 23104810.
- Cia-5,8, Tetradecadienoic Acid [cytosol] <-> Cia-5,8, Tetradecadienoic Acid [extracellular]. Transport of Cis-5, 8-Tetradecadienoic Acid, Diffusion, no gene assigned.
- ATP [cytosol] + H2O [cytosol] + threonate [cytosol] -> ADP [cytosol] + H+ [cytosol] + Pi [cytosol] + threonate [extracellular]. Transport of L-Threonate by Active Transport, no gene assigned. PMID 10420182.
- urocanate [cytosol] <-> urocanate [extracellular]. Transport of Urocanate, no gene assigned.
- 10-HETE [endoplasmic reticulum] + ATP [endoplasmic reticulum] + H2O [endoplasmic reticulum] -> 10-HETE [cytosol] + ADP [endoplasmic reticulum] + H+ [endoplasmic reticulum] + Pi [endoplasmic reticulum]. Transport of W-Hydroxyl Arachidonic Acid, Intracellular, no gene assigned. PMID 24653705, 9831619, 5555776, 23104810.
- Acetyl Isoleucine (Chemspider Id: 9964364) [mitochondria] <-> Acetyl Isoleucine (Chemspider Id: 9964364) [cytosol]. Transport of Acetyl Isoleucine, Intracellular, no gene assigned.
- Acetyl Isoleucine (Chemspider Id: 9964364) [cytosol] <-> Acetyl Isoleucine (Chemspider Id: 9964364) [extracellular]. Transport of Acetyl Isoleucine, Extracellular, no gene assigned.
- N-Acetylleucine [mitochondria] <-> N-Acetylleucine [cytosol]. Transport of Acetyl Leucine, Intracellular, no gene assigned.
- N-Acetylleucine [cytosol] <-> N-Acetylleucine [extracellular]. Transport of Acetyl Leucine, Extracellular, no gene assigned.
- Acetylhomoserine [mitochondria] <-> Acetylhomoserine [cytosol]. Transport of Acetyl Homoserine, Intracellular, no gene assigned.
- Acetylhomoserine [cytosol] <-> Acetylhomoserine [extracellular]. Transport of Acetyl Homoserine, Extracellular, no gene assigned.
- Phenylacetylglycine_phacgly [cytosol] <-> Phenylacetylglycine_phacgly [extracellular]. Transport of Phenylacetylglycine, Extracellular, no gene assigned.
- ATP [cytosol] + estriol [cytosol] + H2O [cytosol] -> ADP [cytosol] + estriol [extracellular] + H+ [cytosol] + Pi [cytosol]. Transport of Estriol, no gene assigned.
- Lysophosphatidic Acid [peroxisome] <-> Lysophosphatidic Acid [cytosol]. Intracellular Transport of Lysophosphatidic Acid, no gene assigned.
- Indole [extracellular] -> Indole [cytosol]. Indole Uptake into the Liver, no gene assigned. PMID 21343587.
- P-Cresol [extracellular] -> P-Cresol [cytosol]. P-Cresol Uptake into the Liver, no gene assigned. PMID 21343587.
- trehalose [extracellular] <-> trehalose [cytosol]. Transport of Trehalose, Reversible, no gene assigned. PMID 12065209.
- 16alpha-hydroxyestrone [cytosol] <-> 16alpha-hydroxyestrone [extracellular]. Transport of 16Alpha-Hydroxyestrone, no gene assigned. PMID 24870542.
- maltotetraose [extracellular] <-> maltotetraose [cytosol]. Transport of Maltotetraose, Reversible, no gene assigned. PMID 24870542.
- dihydrobiopterin [cytosol] <-> dihydrobiopterin [extracellular]. Transport of 6,7-Dihydrobiopterin, no gene assigned. PMID 24870542.
- H+ [extracellular] + Alanyl-Arginyl-Cysteine [extracellular] <-> H+ [cytosol] + Alanyl-Arginyl-Cysteine [cytosol]. Transport of AlaArgCys, Extracellular, encoded by LOC110208092 or SLC15A1.
- H+ [extracellular] + Alanyl-Arginyl-Glycine [extracellular] <-> H+ [cytosol] + Alanyl-Arginyl-Glycine [cytosol]. Transport of AlaArgGly, Extracellular, encoded by LOC110208092 or SLC15A1.
- H+ [extracellular] + Alanyl-Asparaginyl-Leucine [extracellular] <-> H+ [cytosol] + Alanyl-Asparaginyl-Leucine [cytosol]. Transport of AlaAsnLeu, Extracellular, encoded by LOC110208092 or SLC15A1.
- H+ [extracellular] + Alanyl-Glycyl-Lysine [extracellular] <-> H+ [cytosol] + Alanyl-Glycyl-Lysine [cytosol]. Transport of AlaGlyLys, Extracellular, encoded by LOC110208092 or SLC15A1.
- H+ [extracellular] + Alanyl-Histidyl-Alanine [extracellular] <-> H+ [cytosol] + Alanyl-Histidyl-Alanine [cytosol]. Transport of AlaHisAla, Extracellular, encoded by LOC110208092 or SLC15A1.
- H+ [extracellular] + Alanyl-Lysine-Threonine [extracellular] <-> H+ [cytosol] + Alanyl-Lysine-Threonine [cytosol]. Transport of AlaLysThr, Extracellular, encoded by LOC110208092 or SLC15A1.
- H+ [extracellular] + Arginyl-Alanyl-Alanine [extracellular] <-> H+ [cytosol] + Arginyl-Alanyl-Alanine [cytosol]. Transport of ArgAlaAla, Extracellular, encoded by LOC110208092 or SLC15A1.
- H+ [extracellular] + Arginyl-Alanine-Phenylalanine [extracellular] <-> H+ [cytosol] + Arginyl-Alanine-Phenylalanine [cytosol]. Transport of ArgAlaPhe, Extracellular, encoded by LOC110208092 or SLC15A1.
- H+ [extracellular] + Arginyl-Alanyl-Threonine [extracellular] <-> H+ [cytosol] + Arginyl-Alanyl-Threonine [cytosol]. Transport of ArgAlaThr, Extracellular, encoded by LOC110208092 or SLC15A1.
- H+ [extracellular] + Arginyl-Arginine [extracellular] <-> H+ [cytosol] + Arginyl-Arginine [cytosol]. Transport of ArgArg, Extracellular, encoded by LOC110208092 or SLC15A1.
- H+ [extracellular] + Arginyl-Arginyl-Lysine [extracellular] <-> H+ [cytosol] + Arginyl-Arginyl-Lysine [cytosol]. Transport of ArgArgLys, Extracellular, encoded by LOC110208092 or SLC15A1.
- H+ [extracellular] + Arginyl-Arginyl-Metheonine [extracellular] <-> H+ [cytosol] + Arginyl-Arginyl-Metheonine [cytosol]. Transport of ArgArgMet, Extracellular, encoded by LOC110208092 or SLC15A1.
- H+ [extracellular] + Arginyl-Cystinyl-Glycine [extracellular] <-> H+ [cytosol] + Arginyl-Cystinyl-Glycine [cytosol]. Transport of ArgCysGly, Extracellular, encoded by LOC110208092 or SLC15A1.
- H+ [extracellular] + Arginyl-Cystinyl-Serine [extracellular] <-> H+ [cytosol] + Arginyl-Cystinyl-Serine [cytosol]. Transport of ArgCysSer, Extracellular, encoded by LOC110208092 or SLC15A1.
- H+ [extracellular] + Arginyl-Glutamyl-Glutamate [extracellular] <-> H+ [cytosol] + Arginyl-Glutamyl-Glutamate [cytosol]. Transport of ArgGluGlu, Extracellular, encoded by LOC110208092 or SLC15A1.
- H+ [extracellular] + Arginyl-Glutamyl-Proline [extracellular] <-> H+ [cytosol] + Arginyl-Glutamyl-Proline [cytosol]. Transport of ArgGluPro, Extracellular, encoded by LOC110208092 or SLC15A1.
- H+ [extracellular] + Arginyl-Glycyl-Glycine [extracellular] <-> H+ [cytosol] + Arginyl-Glycyl-Glycine [cytosol]. Transport of ArgGlyGly, Extracellular, encoded by LOC110208092 or SLC15A1.
- H+ [extracellular] + Arginyl-Histidyl-Threonine [extracellular] <-> H+ [cytosol] + Arginyl-Histidyl-Threonine [cytosol]. Transport of ArgHisThr, Extracellular, encoded by LOC110208092 or SLC15A1.
- H+ [extracellular] + Arginyl-Leucyl-Phenylalanine [extracellular] <-> H+ [cytosol] + Arginyl-Leucyl-Phenylalanine [cytosol]. Transport of ArgLeuPhe, Extracellular, encoded by LOC110208092 or SLC15A1.
- H+ [extracellular] + Arginyl-Lysyl-Aspartate [extracellular] <-> H+ [cytosol] + Arginyl-Lysyl-Aspartate [cytosol]. Transport of ArgLysAsp, Extracellular, encoded by LOC110208092 or SLC15A1.
- H+ [extracellular] + Arginyl-Phenylalanine-Arginine [extracellular] <-> H+ [cytosol] + Arginyl-Phenylalanine-Arginine [cytosol]. Transport of ArgPheArg, Extracellular, encoded by LOC110208092 or SLC15A1.
- H+ [extracellular] + Arginyl-Prolyl-Methionine [extracellular] <-> H+ [cytosol] + Arginyl-Prolyl-Methionine [cytosol]. Transport of ArgProMet, Extracellular, encoded by LOC110208092 or SLC15A1.
- H+ [extracellular] + Arginyl-Prolyl-Threonine [extracellular] <-> H+ [cytosol] + Arginyl-Prolyl-Threonine [cytosol]. Transport of ArgProThr, Extracellular, encoded by LOC110208092 or SLC15A1.
- H+ [extracellular] + Arginyl-Seryl-Serine [extracellular] <-> H+ [cytosol] + Arginyl-Seryl-Serine [cytosol]. Transport of ArgSerSer, Extracellular, encoded by LOC110208092 or SLC15A1.
- H+ [extracellular] + Argtyrval [extracellular] <-> H+ [cytosol] + Argtyrval [cytosol]. Transport of ArgtyrVal, Extracellular, encoded by LOC110208092 or SLC15A1.
- H+ [extracellular] + Arginyl-Valyl-Cysteine [extracellular] <-> H+ [cytosol] + Arginyl-Valyl-Cysteine [cytosol]. Transport of ArgValCys, Extracellular, encoded by LOC110208092 or SLC15A1.
- H+ [extracellular] + Arginyl-Valyl-Tryptophan [extracellular] <-> H+ [cytosol] + Arginyl-Valyl-Tryptophan [cytosol]. Transport of ArgValTrp, Extracellular, encoded by LOC110208092 or SLC15A1.
- H+ [extracellular] + Asparaginyl-Asparaginyl-Arginine [extracellular] <-> H+ [cytosol] + Asparaginyl-Asparaginyl-Arginine [cytosol]. Transport of AsnAsnArg, Extracellular, encoded by LOC110208092 or SLC15A1.
- H+ [extracellular] + Asparaginyl-Cysteinyl-Cysteine [extracellular] <-> H+ [cytosol] + Asparaginyl-Cysteinyl-Cysteine [cytosol]. Transport of AsnCysCys, Extracellular, encoded by LOC110208092 or SLC15A1.
- H+ [extracellular] + Asparaginyl-Methionyl-Proline [extracellular] <-> H+ [cytosol] + Asparaginyl-Methionyl-Proline [cytosol]. Transport of AsnMetPro, Extracellular, encoded by LOC110208092 or SLC15A1.
- H+ [extracellular] + Asparaginyl-Phenylalanyl-Aspartate [extracellular] <-> H+ [cytosol] + Asparaginyl-Phenylalanyl-Aspartate [cytosol]. Transport of AsnPheAsp, Extracellular, encoded by LOC110208092 or SLC15A1.
- H+ [extracellular] + Asparaginyl-Phenylalanyl-Cysteine [extracellular] <-> H+ [cytosol] + Asparaginyl-Phenylalanyl-Cysteine [cytosol]. Transport of AsnPheCys, Extracellular, encoded by LOC110208092 or SLC15A1.
- H+ [extracellular] + Asparaginyl-Tyrosyl-Glycine [extracellular] <-> H+ [cytosol] + Asparaginyl-Tyrosyl-Glycine [cytosol]. Transport of AsntyrGly, Extracellular, encoded by LOC110208092 or SLC15A1.
- H+ [extracellular] + Asparaginyl-Tyrosyl-Phenylalanine [extracellular] <-> H+ [cytosol] + Asparaginyl-Tyrosyl-Phenylalanine [cytosol]. Transport of AsntyrPhe, Extracellular, encoded by LOC110208092 or SLC15A1.
- H+ [extracellular] + Asparaginyl-Tyrosyl-Threonine [extracellular] <-> H+ [cytosol] + Asparaginyl-Tyrosyl-Threonine [cytosol]. Transport of AsntyrThr, Extracellular, encoded by LOC110208092 or SLC15A1.
- H+ [extracellular] + Asparaginyl-Alanyl-Arginine [extracellular] <-> H+ [cytosol] + Asparaginyl-Alanyl-Arginine [cytosol]. Transport of AspAlaArg, Extracellular, encoded by LOC110208092 or SLC15A1.
- H+ [extracellular] + Aspartyl-Asparaginyl-Glutamate [extracellular] <-> H+ [cytosol] + Aspartyl-Asparaginyl-Glutamate [cytosol]. Transport of AspAsnGlu, Extracellular, encoded by LOC110208092 or SLC15A1.
- H+ [extracellular] + Aspartyl-Glutamate [extracellular] <-> H+ [cytosol] + Aspartyl-Glutamate [cytosol]. Transport of AspGlu, Extracellular, encoded by LOC110208092 or SLC15A1.
- H+ [extracellular] + Aspartyl-Glutamyl-Proline [extracellular] <-> H+ [cytosol] + Aspartyl-Glutamyl-Proline [cytosol]. Transport of AspGluPro, Extracellular, encoded by LOC110208092 or SLC15A1.
- H+ [extracellular] + Aspartyl-Glutamyl-Tryptophan [extracellular] <-> H+ [cytosol] + Aspartyl-Glutamyl-Tryptophan [cytosol]. Transport of AspGluTrp, Extracellular, encoded by LOC110208092 or SLC15A1.
- H+ [extracellular] + Aspartyl-Histidyl-Cysteine [extracellular] <-> H+ [cytosol] + Aspartyl-Histidyl-Cysteine [cytosol]. Transport of AspHisCys, Extracellular, encoded by LOC110208092 or SLC15A1.
- H+ [extracellular] + Aspartyl-Histidyl-Proline [extracellular] <-> H+ [cytosol] + Aspartyl-Histidyl-Proline [cytosol]. Transport of AspHisPro, Extracellular, encoded by LOC110208092 or SLC15A1.
- H+ [extracellular] + Aspartyl-Lysyl-Glutamate [extracellular] <-> H+ [cytosol] + Aspartyl-Lysyl-Glutamate [cytosol]. Transport of AspLysGlu, Extracellular, encoded by LOC110208092 or SLC15A1.
- H+ [extracellular] + Aspartyl-Lysyl-Histidine [extracellular] <-> H+ [cytosol] + Aspartyl-Lysyl-Histidine [cytosol]. Transport of AspLysHis, Extracellular, encoded by LOC110208092 or SLC15A1.
- H+ [extracellular] + Aspartyl-Methionyl-Aspartate [extracellular] <-> H+ [cytosol] + Aspartyl-Methionyl-Aspartate [cytosol]. Transport of AspMetAsp, Extracellular, encoded by LOC110208092 or SLC15A1.
- H+ [extracellular] + Aspartyl-Prolyl-Lysine [extracellular] <-> H+ [cytosol] + Aspartyl-Prolyl-Lysine [cytosol]. Transport of AspProLys, Extracellular, encoded by LOC110208092 or SLC15A1.
- H+ [extracellular] + Aspartyl-Valyl-Asparagine [extracellular] <-> H+ [cytosol] + Aspartyl-Valyl-Asparagine [cytosol]. Transport of AspValAsn, Extracellular, encoded by LOC110208092 or SLC15A1.
- H+ [extracellular] + Cystyl-Asparaginyl-Methionine [extracellular] <-> H+ [cytosol] + Cystyl-Asparaginyl-Methionine [cytosol]. Transport of CysAsnMet, Extracellular, encoded by LOC110208092 or SLC15A1.
- H+ [extracellular] + Cystyl-Aspartyl-Phenylalanine [extracellular] <-> H+ [cytosol] + Cystyl-Aspartyl-Phenylalanine [cytosol]. Transport of CysAspPhe, Extracellular, encoded by LOC110208092 or SLC15A1.
- H+ [extracellular] + Cystyl-Cysteine [extracellular] <-> H+ [cytosol] + Cystyl-Cysteine [cytosol]. Transport of CysCys, Extracellular, encoded by LOC110208092 or SLC15A1.
- H+ [extracellular] + Cystyl-Glutaminyl-Methionine [extracellular] <-> H+ [cytosol] + Cystyl-Glutaminyl-Methionine [cytosol]. Transport of CysGlnMet, Extracellular, encoded by LOC110208092 or SLC15A1.
- H+ [extracellular] + Cystyl-Glutamyl-Histidine [extracellular] <-> H+ [cytosol] + Cystyl-Glutamyl-Histidine [cytosol]. Transport of CysGluHis, Extracellular, encoded by LOC110208092 or SLC15A1.
- H+ [extracellular] + Cystyl-Glutamyl-Tryptophan [extracellular] <-> H+ [cytosol] + Cystyl-Glutamyl-Tryptophan [cytosol]. Transport of CysGluTrp, Extracellular, encoded by LOC110208092 or SLC15A1.
- H+ [extracellular] + Cystyl-Leucyl-Threonine [extracellular] <-> H+ [cytosol] + Cystyl-Leucyl-Threonine [cytosol]. Transport of CysLeuThr, Extracellular, encoded by LOC110208092 or SLC15A1.
- H+ [extracellular] + Cystyl-Seryl-Methionine [extracellular] <-> H+ [cytosol] + Cystyl-Seryl-Methionine [cytosol]. Transport of CysSerMet, Extracellular, encoded by LOC110208092 or SLC15A1.
- H+ [extracellular] + Cystyl-Tyrosyl-Asparagine [extracellular] <-> H+ [cytosol] + Cystyl-Tyrosyl-Asparagine [cytosol]. Transport of CystyrAsn, Extracellular, encoded by LOC110208092 or SLC15A1.
- H+ [extracellular] + Glutaminyl-Asparaginyl-Glutamine [extracellular] <-> H+ [cytosol] + Glutaminyl-Asparaginyl-Glutamine [cytosol]. Transport of GlnAsnGln, Extracellular, encoded by LOC110208092 or SLC15A1.
- H+ [extracellular] + Glutaminyl-Histidyl-Histidine [extracellular] <-> H+ [cytosol] + Glutaminyl-Histidyl-Histidine [cytosol]. Transport of GlnHisHis, Extracellular, encoded by LOC110208092 or SLC15A1.
- H+ [extracellular] + Glutaminyl-Histidyl-Lysine [extracellular] <-> H+ [cytosol] + Glutaminyl-Histidyl-Lysine [cytosol]. Transport of GlnHisLys, Extracellular, encoded by LOC110208092 or SLC15A1.
- H+ [extracellular] + Glutaminyl-Lysyl-Lysine [extracellular] <-> H+ [cytosol] + Glutaminyl-Lysyl-Lysine [cytosol]. Transport of GlnLysLys, Extracellular, encoded by LOC110208092 or SLC15A1.
- H+ [extracellular] + Glutaminyl-Lysyl-Tryptophan [extracellular] <-> H+ [cytosol] + Glutaminyl-Lysyl-Tryptophan [cytosol]. Transport of GlnLysTrp, Extracellular, encoded by LOC110208092 or SLC15A1.
- H+ [extracellular] + Glutaminyl-Prolyl-Glutamate [extracellular] <-> H+ [cytosol] + Glutaminyl-Prolyl-Glutamate [cytosol]. Transport of GlnProGlu, Extracellular, encoded by LOC110208092 or SLC15A1.
- H+ [extracellular] + Glutaminyl-Tryptophanyl-Glutamate [extracellular] <-> H+ [cytosol] + Glutaminyl-Tryptophanyl-Glutamate [cytosol]. Transport of GlnTrpGlu, Extracellular, encoded by LOC110208092 or SLC15A1.
- H+ [extracellular] + Glutaminyl-Tyrosyl-Leucine [extracellular] <-> H+ [cytosol] + Glutaminyl-Tyrosyl-Leucine [cytosol]. Transport of GlntyrLeu, Extracellular, encoded by LOC110208092 or SLC15A1.
- H+ [extracellular] + Glutaminyl-Arginyl-Leucine [extracellular] <-> H+ [cytosol] + Glutaminyl-Arginyl-Leucine [cytosol]. Transport of GluArgLeu, Extracellular, encoded by LOC110208092 or SLC15A1.
- H+ [extracellular] + Glutaminyl-Asparaginyl-Leucine [extracellular] <-> H+ [cytosol] + Glutaminyl-Asparaginyl-Leucine [cytosol]. Transport of GluAsnLeu, Extracellular, encoded by LOC110208092 or SLC15A1.
- H+ [extracellular] + Glutamyl-Glutamate [extracellular] <-> H+ [cytosol] + Glutamyl-Glutamate [cytosol]. Transport of GluGlu, Extracellular, encoded by LOC110208092 or SLC15A1.
- H+ [extracellular] + Glutamyl-Isoleucyl-Lysine [extracellular] <-> H+ [cytosol] + Glutamyl-Isoleucyl-Lysine [cytosol]. Transport of GluIleLys, Extracellular, encoded by LOC110208092 or SLC15A1.
- H+ [extracellular] + Glutamyl-Leucine [extracellular] <-> H+ [cytosol] + Glutamyl-Leucine [cytosol]. Transport of GluLeu, Extracellular, encoded by LOC110208092 or SLC15A1.
- H+ [extracellular] + Glutamyl-Methionine [extracellular] <-> H+ [cytosol] + Glutamyl-Methionine [cytosol]. Transport of GluMet, Extracellular, encoded by LOC110208092 or SLC15A1.
- H+ [extracellular] + Glutamyl-Methioninyl-Histidine [extracellular] <-> H+ [cytosol] + Glutamyl-Methioninyl-Histidine [cytosol]. Transport of GluMetHis, Extracellular, encoded by LOC110208092 or SLC15A1.
- H+ [extracellular] + Glutamyl-Threonine [extracellular] <-> H+ [cytosol] + Glutamyl-Threonine [cytosol]. Transport of GluThr, Extracellular, encoded by LOC110208092 or SLC15A1.
- H+ [extracellular] + Glutamyl-Threonyl-Lysine [extracellular] <-> H+ [cytosol] + Glutamyl-Threonyl-Lysine [cytosol]. Transport of GluThrLys, Extracellular, encoded by LOC110208092 or SLC15A1.
- H+ [extracellular] + Glutamyl-Tryptophanyl-Alanine [extracellular] <-> H+ [cytosol] + Glutamyl-Tryptophanyl-Alanine [cytosol]. Transport of GluTrpAla, Extracellular, encoded by LOC110208092 or SLC15A1.
- H+ [extracellular] + Glycyl-Histidyl-Asparagine [extracellular] <-> H+ [cytosol] + Glycyl-Histidyl-Asparagine [cytosol]. Transport of GlyHisAsn, Extracellular, encoded by LOC110208092 or SLC15A1.
- H+ [extracellular] + Glycyl-Histidyl-Lysine [extracellular] <-> H+ [cytosol] + Glycyl-Histidyl-Lysine [cytosol]. Transport of GlyHisLys, Extracellular, encoded by LOC110208092 or SLC15A1.
- H+ [extracellular] + Glycyl-Lysyl-Cysteine [extracellular] <-> H+ [cytosol] + Glycyl-Lysyl-Cysteine [cytosol]. Transport of GlyLysCys, Extracellular, encoded by LOC110208092 or SLC15A1.
- H+ [extracellular] + Glycyl-Lysyl-Phenylalanine [extracellular] <-> H+ [cytosol] + Glycyl-Lysyl-Phenylalanine [cytosol]. Transport of GlyLysPhe, Extracellular, encoded by LOC110208092 or SLC15A1.
- H+ [extracellular] + Glycyl-Tyrosyl-Lysine [extracellular] <-> H+ [cytosol] + Glycyl-Tyrosyl-Lysine [cytosol]. Transport of GlytyrLys, Extracellular, encoded by LOC110208092 or SLC15A1.
- H+ [extracellular] + Glycyl-Valyl-Histidine [extracellular] <-> H+ [cytosol] + Glycyl-Valyl-Histidine [cytosol]. Transport of GlyValHis, Extracellular, encoded by LOC110208092 or SLC15A1.
- H+ [extracellular] + Histidyl-Arginyl-Cysteine [extracellular] <-> H+ [cytosol] + Histidyl-Arginyl-Cysteine [cytosol]. Transport of HisArgCys, Extracellular, encoded by LOC110208092 or SLC15A1.
- H+ [extracellular] + Histidyl-Arginyl-Serine [extracellular] <-> H+ [cytosol] + Histidyl-Arginyl-Serine [cytosol]. Transport of HisArgSer, Extracellular, encoded by LOC110208092 or SLC15A1.
- H+ [extracellular] + Histidyl-Aspartate [extracellular] <-> H+ [cytosol] + Histidyl-Aspartate [cytosol]. Transport of HisAsp, Extracellular, encoded by LOC110208092 or SLC15A1.
- H+ [extracellular] + Histidyl-Cystyl-Cysteine [extracellular] <-> H+ [cytosol] + Histidyl-Cystyl-Cysteine [cytosol]. Transport of HisCysCys, Extracellular, encoded by LOC110208092 or SLC15A1.
- H+ [extracellular] + Histidyl-Glutaminyl-Alanine [extracellular] <-> H+ [cytosol] + Histidyl-Glutaminyl-Alanine [cytosol]. Transport of HisGlnAla, Extracellular, encoded by LOC110208092 or SLC15A1.
- H+ [extracellular] + Histidyl-Glutamate [extracellular] <-> H+ [cytosol] + Histidyl-Glutamate [cytosol]. Transport of HisGlu, Extracellular, encoded by LOC110208092 or SLC15A1.
- H+ [extracellular] + Histidyl-Glutamyl-Glutamine [extracellular] <-> H+ [cytosol] + Histidyl-Glutamyl-Glutamine [cytosol]. Transport of HisGluGln, Extracellular, encoded by LOC110208092 or SLC15A1.
- H+ [extracellular] + Histidyl-Lysyl-Lysine [extracellular] <-> H+ [cytosol] + Histidyl-Lysyl-Lysine [cytosol]. Transport of HisGlyLys, Extracellular, encoded by LOC110208092 or SLC15A1.
- H+ [extracellular] + Histidyl-Histidyl-Lysine [extracellular] <-> H+ [cytosol] + Histidyl-Histidyl-Lysine [cytosol]. Transport of HisHisLys, Extracellular, encoded by LOC110208092 or SLC15A1.
- H+ [extracellular] + Histidyl-Lysyl-Alanine [extracellular] <-> H+ [cytosol] + Histidyl-Lysyl-Alanine [cytosol]. Transport of HisLysAla, Extracellular, encoded by LOC110208092 or SLC15A1.
- H+ [extracellular] + Histidyl-Lysyl-Glutamate [extracellular] <-> H+ [cytosol] + Histidyl-Lysyl-Glutamate [cytosol]. Transport of HisLysGlu, Extracellular, encoded by LOC110208092 or SLC15A1.
- H+ [extracellular] + Histidyl-Lysyl-Isoleucine [extracellular] <-> H+ [cytosol] + Histidyl-Lysyl-Isoleucine [cytosol]. Transport of HisLysIle, Extracellular, encoded by LOC110208092 or SLC15A1.
- H+ [extracellular] + Histidyl-Lysyl-Threonine [extracellular] <-> H+ [cytosol] + Histidyl-Lysyl-Threonine [cytosol]. Transport of HisLysThr, Extracellular, encoded by LOC110208092 or SLC15A1.
- H+ [extracellular] + Histidyl-Lysyl-Valine [extracellular] <-> H+ [cytosol] + Histidyl-Lysyl-Valine [cytosol]. Transport of HisLysVal, Extracellular, encoded by LOC110208092 or SLC15A1.
- H+ [extracellular] + Histidyl-Methionine [extracellular] <-> H+ [cytosol] + Histidyl-Methionine [cytosol]. Transport of HisMet, Extracellular, encoded by LOC110208092 or SLC15A1.
- H+ [extracellular] + Histidyl-Methionyl-Glutamine [extracellular] <-> H+ [cytosol] + Histidyl-Methionyl-Glutamine [cytosol]. Transport of HisMetGln, Extracellular, encoded by LOC110208092 or SLC15A1.
- H+ [extracellular] + Histidyl-Phenylalanyl-Arginine [extracellular] <-> H+ [cytosol] + Histidyl-Phenylalanyl-Arginine [cytosol]. Transport of HisPheArg, Extracellular, encoded by LOC110208092 or SLC15A1.
- H+ [extracellular] + Histidyl-Prolyl-Lysine [extracellular] <-> H+ [cytosol] + Histidyl-Prolyl-Lysine [cytosol]. Transport of HisProLys, Extracellular, encoded by LOC110208092 or SLC15A1.
- H+ [extracellular] + Histidyl-Tryptophanyl-Histidine [extracellular] <-> H+ [cytosol] + Histidyl-Tryptophanyl-Histidine [cytosol]. Transport of HisTrpHis, Extracellular, encoded by LOC110208092 or SLC15A1.
- H+ [extracellular] + Isoleucyl-Arginyl-Isoleucine [extracellular] <-> H+ [cytosol] + Isoleucyl-Arginyl-Isoleucine [cytosol]. Transport of IleArgIle, Extracellular, encoded by LOC110208092 or SLC15A1.
- H+ [extracellular] + Isoleucyl-Asparaginyl-Histidine [extracellular] <-> H+ [cytosol] + Isoleucyl-Asparaginyl-Histidine [cytosol]. Transport of IleAsnHis, Extracellular, encoded by LOC110208092 or SLC15A1.
- H+ [extracellular] + Isolecyl-Aspartate [extracellular] <-> H+ [cytosol] + Isolecyl-Aspartate [cytosol]. Transport of IleAsp, Extracellular, encoded by LOC110208092 or SLC15A1.
- H+ [extracellular] + Isolecyl-Glutaminyl-Glutamate [extracellular] <-> H+ [cytosol] + Isolecyl-Glutaminyl-Glutamate [cytosol]. Transport of IleGlnGlu, Extracellular, encoded by LOC110208092 or SLC15A1.
- H+ [extracellular] + Isolecyl-Glycyl-Arginine [extracellular] <-> H+ [cytosol] + Isolecyl-Glycyl-Arginine [cytosol]. Transport of IleGlyArg, Extracellular, encoded by LOC110208092 or SLC15A1.
- H+ [extracellular] + Isolecyl-Prolyl-Lysine [extracellular] <-> H+ [cytosol] + Isolecyl-Prolyl-Lysine [cytosol]. Transport of IleProLys, Extracellular, encoded by LOC110208092 or SLC15A1.
- H+ [extracellular] + Isolecyl-Seryl-Arginine [extracellular] <-> H+ [cytosol] + Isolecyl-Seryl-Arginine [cytosol]. Transport of IleSerArg, Extracellular, encoded by LOC110208092 or SLC15A1.
- H+ [extracellular] + Isolecyl-Tryptophanyl-Tyrosine [extracellular] <-> H+ [cytosol] + Isolecyl-Tryptophanyl-Tyrosine [cytosol]. Transport of IleTrptyr, Extracellular, encoded by LOC110208092 or SLC15A1.
- H+ [extracellular] + Leucyl-Alanyl-Arginine [extracellular] <-> H+ [cytosol] + Leucyl-Alanyl-Arginine [cytosol]. Transport of LeuAlaArg, Extracellular, encoded by LOC110208092 or SLC15A1.
- H+ [extracellular] + Leucyl-Asparaginyl-Aspartate [extracellular] <-> H+ [cytosol] + Leucyl-Asparaginyl-Aspartate [cytosol]. Transport of LeuAsnAsp, Extracellular, encoded by LOC110208092 or SLC15A1.
- H+ [extracellular] + Leucyl-Aspartyl-Lysine [extracellular] <-> H+ [cytosol] + Leucyl-Aspartyl-Lysine [cytosol]. Transport of LeuAspLys, Extracellular, encoded by LOC110208092 or SLC15A1.
- H+ [extracellular] + Leucyl-Leucyl-Tryptophan [extracellular] <-> H+ [cytosol] + Leucyl-Leucyl-Tryptophan [cytosol]. Transport of LeuLeuTrp, Extracellular, encoded by LOC110208092 or SLC15A1.
- H+ [extracellular] + Leucyl-Proline [extracellular] <-> H+ [cytosol] + Leucyl-Proline [cytosol]. Transport of LeuPro, Extracellular, encoded by LOC110208092 or SLC15A1.
- H+ [extracellular] + Leucyl-Prolyl-Arginine [extracellular] <-> H+ [cytosol] + Leucyl-Prolyl-Arginine [cytosol]. Transport of LeuProArg, Extracellular, encoded by LOC110208092 or SLC15A1.

Subsystem: Transport reactions